A KEGG organism pathway
Organism: Cheilinus undulatus (humphead wrasse) (Eukaryotes > Animals > Fishes > other Teleostei)
Derived from the reference map by orthology, which does not show that the pathway is active here.

Reactions
(Glc)3 (GlcNAc)2 (Man)9 (PP-Dol)1 + Protein asparagine => Dolichyl diphosphate + (Glc)3 (GlcNAc)2 (Man)9 (Asn)1. Protein asparagine + G00008 <=> Dolichyl diphosphate + G00009 (R05976, EC 2.4.99.18). Catalysed by dolichyl-diphosphooligosaccharide---protein glycosyltransferase subunit 4: ost4 (121521607); dolichyl-diphosphooligosaccharide---protein glycosyltransferase: 121513303, stt3a (121519323), 121523719; dolichyl-diphosphooligosaccharide---protein glycosyltransferase subunit 1 (ribophorin I): rpn1 (121506669); dolichyl-diphosphooligosaccharide---protein glycosyltransferase subunit 2 (ribophorin II): rpn2 (121507521); dolichyl-diphosphooligosaccharide---protein glycosyltransferase subunit DAD1/OST2: dad1 (121519667); dolichyl-diphosphooligosaccharide---protein glycosyltransferase subunit DDOST/WBP1: ddost (121517020); dolichyl-diphosphooligosaccharide---protein glycosyltransferase subunit MAGT1/TUSC3: tusc3 (121508570), 121516386; oligosaccharyltransferase complex subunit OSTC: ostc (121504128); transmembrane protein 258: tmem258 (121515226); dolichyl-diphosphooligosaccharide--protein glycosyltransferase subunit KCP2: krtcap2 (121513878).
(GlcNAc)2 (Man)9 (Asn)1 => (GlcNAc)2 (Man)8 (Asn)1. H2O + G00011 <=> D-Mannose + G10694 (R06722, EC 3.2.1.209). Catalysed by endoplasmic reticulum Man9GlcNAc2 1,2-alpha-mannosidase: 121509526, man1b1a (121524878).
(GlcNAc)2 (Man)8 (Asn)1 => (GlcNAc)2 (Man)5 (Asn)1. G10694 + 3 H2O <=> G00012 + 3 D-Mannose (R12479, EC 3.2.1.113). Catalysed by mannosyl-oligosaccharide alpha-1,2-mannosidase: 121513594, man1a1 (121520915), man1a2 (121522409).
(GlcNAc)2 (Man)5 (Asn)1 => (GlcNAc)3 (Man)5 (Asn)1. UDP-N-acetyl-D-glucosamine + G00012 <=> UDP + G00013 (R05983, EC 2.4.1.101). Catalysed by alpha-1,3-mannosyl-glycoprotein beta-1,2-N-acetylglucosaminyltransferase: mgat1a (121513826), mgat1b (121523901).
(GlcNAc)3 (Man)5 (Asn)1 => (GlcNAc)3 (Man)3 (Asn)1. G00013 + 2 H2O <=> G00014 + 2 alpha-D-Mannose (R05984, EC 3.2.1.114). Catalysed by alpha-mannosidase II: man2a2 (121514902), man2a1 (121524694).
(GlcNAc)3 (Man)3 (Asn)1 => (GlcNAc)4 (Man)3 (Asn)1. UDP-N-acetyl-D-glucosamine + G00014 <=> UDP + G00015 (R05985, EC 2.4.1.143). Catalysed by alpha-1,6-mannosyl-glycoprotein beta-1,2-N-acetylglucosaminyltransferase: mgat2 (121520941), si:ch73-91k6.2 (121520955).
(GlcNAc)4 (Man)3 (Asn)1 => Core fucose. GDP-L-fucose + G00015 <=> GDP + Core fucose (R05988, EC 2.4.1.68). Catalysed by glycoprotein 6-alpha-L-fucosyltransferase: fut8b (121521410).
Core fucose => (Gal)2 (GlcNAc)4 (LFuc)1 (Man)3 (Asn)1. 2 UDP-D-galactose + Core fucose <=> 2 UDP + G00017 (R05989, EC 2.4.1.38). Catalysed by beta-1,4-galactosyltransferase 1: b4galt1l (121516558), 121527509, 121527692, 121527693; beta-1,4-galactosyltransferase 2: b4galt2 (121519912); beta-1,4-galactosyltransferase 3: si:dkey-199f5.8 (121513435), b4galt3 (121517984).
(GlcNAc)3 (Man)3 (Asn)1 => (GlcNAc)3 (LFuc)1 (Man)3 (Asn)1. GDP-L-fucose + G00014 <=> GDP + G10770 (R09319, EC 2.4.1.68). Catalysed by glycoprotein 6-alpha-L-fucosyltransferase: fut8b.
(Gal)1 (GlcNAc)3 (LFuc)1 (Man)3 (Asn)1 => (Gal)1 (GlcNAc)2 (LFuc)1 (Man)3 (Asn)1. G13057 + H2O <=> N-Acetyl-D-glucosamine + G13058 (R09323, EC 3.2.1.52). Catalysed by hexosaminidase: hexd (121528385).
UDP-N-acetyl-D-glucosamine + N-Acetyl-D-glucosaminyldiphosphodolichol <=> UDP + N,N'-Chitobiosyldiphosphodolichol (R05970, EC 2.4.1.141). Catalysed by beta-1,4-N-acetylglucosaminyltransferase: alg13 (121509058), zgc:92907 (121516001); beta-1,4-N-acetylglucosaminyltransferase: alg14 (121527403).
GDP-D-mannose + N,N'-Chitobiosyldiphosphodolichol <=> GDP + G00003 (R05972, EC 2.4.1.142). Catalysed by beta-1,4-mannosyltransferase: alg1 (121503931).
GDP-D-mannose + G00003 <=> GDP + G00004 (R05973, EC 2.4.1.132). Catalysed by alpha-1,3/alpha-1,6-mannosyltransferase: alg2 (121513077).
UDP-N-acetyl-D-glucosamine + G00015 <=> UDP + G00020 (R05987, EC 2.4.1.145). Catalysed by alpha-1,3-mannosylglycoprotein beta-1,4-N-acetylglucosaminyltransferase A/B: 121506676, mgat4b (121515917), mgat4a (121522817).
G00005 + GDP-D-mannose <=> G10526 + GDP (R06127, EC 2.4.1.131). Catalysed by alpha-1,2-mannosyltransferase: 121506057, 121522885.
G10526 + GDP-D-mannose <=> G00006 + GDP (R06128, EC 2.4.1.131). Catalysed by alpha-1,2-mannosyltransferase: 121506057, 121522885.
GDP-D-mannose + G00004 <=> GDP + G00005 (R06238, EC 2.4.1.257). Catalysed by alpha-1,3/alpha-1,6-mannosyltransferase: alg2.
Dolichyl phosphate D-mannose + G00006 <=> Dolichyl phosphate + G10595 (R06258, EC 2.4.1.258). Catalysed by alpha-1,3-mannosyltransferase: alg3 (121519641).
Dolichyl phosphate D-mannose + G10596 <=> Dolichyl phosphate + G10597 (R06260, EC 2.4.1.260). Catalysed by alpha-1,6-mannosyltransferase: alg12 (121505529).
Dolichyl phosphate D-mannose + G10597 <=> Dolichyl phosphate + G00007 (R06261, EC 2.4.1.261). Catalysed by alpha-1,2-mannosyltransferase: alg9 (121519342).

Interactions and regulation (reference wiring, genes placed by orthology)
man1b1a/121509526 [MAN1B] is linked to man1a1/man1a2/121513594 [MAN1A_C] (relation type not given).
man1a1/man1a2/121513594 [MAN1A_C] is linked to mgat1a/mgat1b (relation type not given).
mgat1a/mgat1b is linked to man2a2/man2a1 (relation type not given).
man2a2/man2a1 is linked to mgat2/si:ch73-91k6.2 (relation type not given).

Other genes on the map
st3gal3a (121511990): ST3 beta-galactoside alpha-2,3-sialyltransferase 3a [K00781; EC 2.4.3.6]
st3gal3b (121520739): ST3 beta-galactoside alpha-2,3-sialyltransferase 3b isoform X1 [K00781; EC 2.4.3.6]
b4galnt3b (121514681): beta-1,4-N-acetylgalactosaminyltransferase 3 [K09656; EC 2.4.1.244]
b4galnt4a (121515700): N-acetyl-beta-glucosaminyl-glycoprotein 4-beta-N-acetylgalactosaminyltransferase 1 isoform X1 [K09657; EC 2.4.1.244]
hexa (121515654): beta-hexosaminidase subunit alpha [K12373; EC 3.2.1.52]
hexb (121524881): beta-hexosaminidase subunit beta isoform X1 [K12373; EC 3.2.1.52]
mgat4c (121515449): alpha-1,3-mannosyl-glycoprotein 4-beta-N-acetylglucosaminyltransferase C [K13748; EC 2.4.1.201, 2.4.1.145]
121515710: LOW QUALITY PROTEIN: alpha-1,3-mannosyl-glycoprotein 4-beta-N-acetylglucosaminyltransferase C-like [K13748; EC 2.4.1.201, 2.4.1.145]
121516959: alpha-1,3-mannosyl-glycoprotein 4-beta-N-acetylglucosaminyltransferase C-like [K13748; EC 2.4.1.201, 2.4.1.145]

The pathway described above: Various types of N-glycan biosynthesis - Cheilinus undulatus (humphead wrasse)
KEGG pathway cud00513
Class: Metabolism > Glycan biosynthesis and metabolism

Modules complete in this genome
N-glycosylation by oligosaccharyltransferase (M00072)
